# Pentose and glucuronate interconversions - Cnuibacter physcomitrellae
KEGG pathway cphy00040
Organism: Cnuibacter physcomitrellae (Prokaryotes > Bacteria > Actinomycetota > Cnuibacter)
Projected from a reference pathway through KEGG orthologs, so not all of it need apply to this organism.
Class: Metabolism > Carbohydrate metabolism

Reactions
UDP-glucose <=> UDP-glucuronate. UDP-glucose + H2O + 2 NAD+ <=> UDP-glucuronate + 2 NADH + 2 H+ (R00286, EC 1.1.1.22). Catalysed by UDPglucose 6-dehydrogenase: B5808_13420.
Xylitol <=> D-Xylulose. Xylitol + NAD+ <=> D-Xylulose + NADH + H+ (R01896, EC 1.1.1.14). Catalysed by L-iditol 2-dehydrogenase: B5808_00710, B5808_00715, B5808_11445.
D-Xylulose <=> D-Xylulose 5-phosphate. ATP + D-Xylulose <=> ADP + D-Xylulose 5-phosphate (R01639, EC 2.7.1.17). Catalysed by xylulokinase: B5808_02415, B5808_02800.
D-Glucose 1-phosphate => UDP-glucose. UTP + D-Glucose 1-phosphate <=> Diphosphate + UDP-glucose (R00289, EC 2.7.7.9). Catalysed by UTP--glucose-1-phosphate uridylyltransferase: B5808_05660.
D-Mannonate <=> 2-Dehydro-3-deoxy-D-gluconate. D-Mannonate <=> 2-Dehydro-3-deoxy-D-gluconate + H2O (R05606, EC 4.2.1.8). Catalysed by mannonate dehydratase: B5808_02455.
L-Xylulose <=> L-Xylulose 1-phosphate. ATP + L-Xylulose <=> ADP + L-Xylulose 1-phosphate (R01902, EC 2.7.1.5). Catalysed by rhamnulokinase: B5808_17245.
L-Xylulose <=> L-Lyxose (R01906, EC 5.3.1.-). Catalysed by L-rhamnose isomerase / sugar isomerase: B5808_17255.
2,5-Dioxopentanoate => 2-Oxoglutarate. 2,5-Dioxopentanoate + NAD+ + H2O <=> 2-Oxoglutarate + NADH + H+ (R11768, EC 1.2.1.-). Catalysed by alpha-ketoglutaric semialdehyde dehydrogenase: B5808_03770, B5808_17225.
D-Xylose <=> D-Xylulose (R01432, EC 5.3.1.5). Catalysed by xylose isomerase: B5808_02805.
D-Ribulose 5-phosphate <=> D-Xylulose 5-phosphate (R01529, EC 5.1.3.1). Catalysed by ribulose-phosphate 3-epimerase: B5808_09300.
D-Ribulose 1-phosphate <=> Glycerone phosphate + Glycolaldehyde (R12696, EC 4.1.2.17). Catalysed by L-fuculose-phosphate aldolase: B5808_02055.
L-Arabinose <=> L-Ribulose (R01761, EC 5.3.1.4). Catalysed by L-arabinose isomerase: B5808_17260, B5808_17485.
L-Ribulose 5-phosphate <=> D-Xylulose 5-phosphate (R05850, EC 5.1.3.4). Catalysed by L-ribulose-5-phosphate 4-epimerase: B5808_17490.
